Pathway: Epstein-Barr virus infection - Muntiacus reevesi (Reeves' muntjac)
KEGG pathway mree05169
Organism: Muntiacus reevesi (Reeves' muntjac) (Eukaryotes > Animals > Mammals > Artiodactyla)
Projected from a reference pathway through KEGG orthologs, so not all of it need apply to this organism.
Class: Human Diseases > Infectious disease: viral

Epstein-Barr virus (EBV) is a gamma-herpes virus that widely infects human populations predominantly at an early age but remains mostly asymptomatic. EBV has been linked to a wide spectrum of human malignancies, including nasopharyngeal carcinoma and other hematologic cancers, like Hodgkin's lymphoma, Burkitt's lymphoma (BL), B-cell immunoblastic lymphoma in HIV patients, and posttransplant-associated lymphoproliferative diseases.  EBV has the unique ability to establish life-long latent infection in primary human B lymphocytes. During latent infection, EBV expresses a small subset of genes, including 6 nuclear antigens (EBNA-1, -2, -3A, -3B, -3C, and -LP), 3 latent membrane proteins (LMP-1, -2A, and -2B), 2 small noncoding RNAs (EBER-1 and 2). On the basis of these latent gene expression, three different latency patterns associated with the types of cancers are recognized.

Interactions and regulation (reference wiring, genes placed by orthology):
- TLR2 activates MYD88.
- MYD88 activates IRAK4/IRAK1.
- IRAK4/IRAK1 activates TAB1/TAB2.
- NFKB1/RELA dissociates from NFKBIB/NFKBIA/NFKBIE.
- NFKB1/RELA induces expression of TNF and IL6.
- FAS activates FADD.
- FADD activates CASP8.
- CASP8 activates CASP3 and BID.
- BID activates BAX/BAK1.
- EIF2AK2 activates FADD.
- RIGI activates MAVS.
- MAVS activates the complex of TRAF6 + MAP3K7 + TAB1/TAB2 and TRAF3.
- The complex of TRAF6 + MAP3K7 + TAB1/TAB2 activates CHUK/IKBKB/IKBKG by phosphorylation.
- CHUK/IKBKB/IKBKG phosphorylates NFKBIB/NFKBIA/NFKBIE.
- TRAF3 activates the complex of TBK1 + IKBKE.
- The complex of TBK1 + IKBKE activates IRF7 and IRF3 by phosphorylation.
- IRF3 induces expression of 136148486 [IFNA] group (136148486 [IFNA], 136148491 [IFNA], 136148502 [IFNA], 136148635 [IFNA]) and 136148258 [IFNB] group (136148258 [IFNB], 136148388 [IFNB], 136148420 [IFNB], 136148421 [IFNB], 136148422 [IFNB], 136148695 [IFNB], 136148700 [IFNB]).
- IRF7 induces expression of 136148486 [IFNA] group and 136148258 [IFNB] group.
- APAF1 activates CASP9.
- CASP9 activates CASP3.
- 136148491 [IFNA] group (136148486 [IFNA], 136148491 [IFNA], 136148502 [IFNA], 136148635 [IFNA], 136148258 [IFNB], 136148388 [IFNB], 136148420 [IFNB], 136148421 [IFNB], 136148422 [IFNB], 136148695 [IFNB], 136148700 [IFNB]) activates IFNAR1/IFNAR2.
- IFNAR1/IFNAR2 activates JAK1 and TYK2.
- JAK1 activates the complex of STAT1 + STAT2 + IRF9.
- The complex of STAT1 + STAT2 + IRF9 induces expression of EIF2AK2, 136145802 [OAS]/136145804 [OAS]/136146100 [OAS], IRF7, CXCL10 and ISG15.
- TYK2 activates the complex of STAT1 + STAT2 + IRF9.
- The complex of TAP1/TAP2 + TAPBP binds the complex of PDIA3 + CALR.
- The complex of PDIA3 + CALR binds 136151230 [MHC1] group (136151230 [MHC1], 136151408 [MHC1], 136151411 [MHC1], 136151837 [MHC1], 136151839 [MHC1], 136151893 [MHC1], 136151894 [MHC1], 136151895 [MHC1], 136151899 [MHC1], 136156022 [MHC1]).
- 136151230 [MHC1] group binds B2M.
- The complex of SIN3A + SAP30/SAP30L + CIRSR + NCOR2 + HDAC2/HDAC1 inhibits RBPJ/RBPJL.
- RBPJ/RBPJL induces expression of CR2, HES1, RUNX3 and MYC.
- USP7 activates TP53.
- TP53 induces expression of CDKN1A, GADD45A/GADD45B/GADD45G, BAX, BAK1, DDB2 and POLK.
- TRAF3/TRAF5 indirectly activates PIK3CD group (PIK3CD, PIK3CB, PIK3CA, PIK3R1, PIK3R3, PIK3R2) and MAP3K14.
- MAP3K14 activates CHUK by phosphorylation.
- CHUK activates NFKB2 by phosphorylation.
- NFKB2 induces expression of ENTPD1/ENTPD8/ENTPD3, CD40, CD44, ITGAL, CD58, 136155719 [ICAM1]/136166450 [ICAM1], VIM, TNFAIP3 and BCL2.
- PIK3CD group activates Phosphatidylinositol-3,4,5-trisphosphate.
- Phosphatidylinositol-3,4,5-trisphosphate activates AKT1/AKT2/AKT3.
- NFKB1/RELA induces expression of ENTPD1/ENTPD8/ENTPD3, CD40, CD44, ITGAL, CD58, 136155719 [ICAM1]/136166450 [ICAM1], VIM, TNFAIP3 and BCL2.
- MDM2 inhibits TP53 by ubiquitination.
- TRADD indirectly activates MAP3K14.
- TRADD activates the complex of TRAF6 + TAB1/TAB2 + MAP3K7 and the complex of TRAF2 + RIPK1.
- The complex of TRAF2 + RIPK1 activates MAP2K3/MAP2K6.
- MAP2K3/MAP2K6 activates MAPK13 group (MAPK13, MAPK14, MAPK11, MAPK12) by phosphorylation.
- MAPK13 group activates JUN by phosphorylation.
- JUN induces expression of ENTPD1/ENTPD8/ENTPD3, CD40, CD44, ITGAL, CD58, 136155719 [ICAM1]/136166450 [ICAM1], VIM, TNFAIP3 and BCL2.
- MAP3K7 activates CHUK/IKBKB/IKBKG and MAP2K4/MAP2K7 by phosphorylation.
- MAP2K4/MAP2K7 activates MAPK10/MAPK9/MAPK8 by phosphorylation.
- MAPK10/MAPK9/MAPK8 activates JUN by phosphorylation.
- NEDD4 inhibits LYN and SYK by ubiquitination.
- SYK activates PIK3CD group.
- PIK3CD group activates RAC1.
- LYN activates PIK3CD group.
- JAK3 activates the complex of STAT1 + STAT3.
- SKP2 inhibits CDKN1B by ubiquitination.
- CDKN1B inhibits the complex of CDK4/CDK6 + CCND1/CCND2/CCND3 and the complex of CDK2 + CCNA1 group (CCNA1, CCNA2, CCNE2, CCNE1).
- The complex of CDK2 + CCNA1 group phosphorylates RB1.
- RB1 dissociates from E2F1/E2F2/E2F3.
- The complex of CDK4/CDK6 + CCND1/CCND2/CCND3 phosphorylates RB1.
- CDKN1A inhibits the complex of CDK4/CDK6 + CCND1/CCND2/CCND3 and the complex of CDK2 + CCNA1 group.
- SKP2 activates RB1 by ubiquitination.
- LYN activates the complex of BTK + BLNK.
- LYN indirectly activates LYN.
- The complex of BTK + BLNK activates PLCG2.
- PLCG2 activates D-myo-Inositol 1,4,5-trisphosphate.
- SYK activates the complex of BTK + BLNK.
- SYK indirectly activates SYK.

Genes:
- PIK3CD (136168397): phosphatidylinositol-4,5-bisphosphate 3-kinase catalytic subunit alpha/beta/delta [K00922; EC 2.7.1.153]
- PIK3CB (136173277): phosphatidylinositol-4,5-bisphosphate 3-kinase catalytic subunit alpha/beta/delta [K00922; EC 2.7.1.153]
- PIK3CA (136173768): phosphatidylinositol-4,5-bisphosphate 3-kinase catalytic subunit alpha/beta/delta [K00922; EC 2.7.1.153]
- ENTPD1 (136160007): apyrase [K01510; EC 3.6.1.5]
- ENTPD8 (136163582): apyrase [K01510; EC 3.6.1.5]
- ENTPD3 (136166593): apyrase [K01510; EC 3.6.1.5]
- APAF1 (136169534): apoptotic protease-activating factor [K02084]
- CDK4 (136167276): cyclin-dependent kinase 4 [K02089; EC 2.7.11.22]
- CDK6 (136170451): cyclin-dependent kinase 6 [K02091; EC 2.7.11.22]
- BAX (136158867): apoptosis regulator BAX [K02159]
- BCL2 (136166516): apoptosis regulator Bcl-2 [K02161]
- CASP3 (136176683): caspase 3 [K02187; EC 3.4.22.56]
- CDK2 (136167359): cyclin-dependent kinase 2 [K02206; EC 2.7.11.22]
- FADD (136169833): FAS-associated death domain protein [K02373]
- NFKB1 (136148014): nuclear factor NF-kappa-B p105 subunit [K02580]
- NFKBIB (136161311): NF-kappa-B inhibitor beta [K02581]
- PIK3R1 (136146704): phosphoinositide-3-kinase regulatory subunit alpha/beta/delta [K02649]
- PIK3R3 (136152603): phosphoinositide-3-kinase regulatory subunit alpha/beta/delta [K02649]
- PIK3R2 (136155561): phosphoinositide-3-kinase regulatory subunit alpha/beta/delta [K02649]
- RIPK1 (136151941): receptor-interacting serine/threonine-protein kinase 1 [K02861; EC 2.7.11.1]
- PSMD2 (136173342): 26S proteasome regulatory subunit N1 [K03028]
- PSMD4 (136145777): 26S proteasome regulatory subunit N10 [K03029]
- PSMD14 (136165336): 26S proteasome regulatory subunit N11 [K03030]
- PSMD8 (136161298): 26S proteasome regulatory subunit N12 [K03031]
- PSMD1 (136164842): 26S proteasome regulatory subunit N2 [K03032]
- PSMD3 (136149375): 26S proteasome regulatory subunit N3 [K03033]
- PSMD12 (136148985): 26S proteasome regulatory subunit N5 [K03035]
- PSMD11 (136149448): 26S proteasome regulatory subunit N6 [K03036]
- PSMD6 (136166706): 26S proteasome regulatory subunit N7 [K03037]
- PSMD7 (136161132): 26S proteasome regulatory subunit N8 [K03038]
- PSMD13 (136169900): 26S proteasome regulatory subunit N9 [K03039]
- PSMC2 (136170635): 26S proteasome regulatory subunit T1 [K03061]
- PSMC1 (136171514): 26S proteasome regulatory subunit T2 [K03062]
- PSMC4 (136161332): 26S proteasome regulatory subunit T3 [K03063]
- PSMC6 (136171557): 26S proteasome regulatory subunit T4 [K03064]
- PSMC3 (136174951): 26S proteasome regulatory subunit T5 [K03065]
- PSMC5 (136149229): 26S proteasome regulatory subunit T6 [K03066]
- TNF (136151437): tumor necrosis factor superfamily, member 2 [K03156]
- CD40 (136159657): tumor necrosis factor receptor superfamily member 5 [K03160]
- TRADD (136161056): tumor necrosis factor receptor type 1-associated DEATH domain protein [K03171]
- TRAF2 (136163605): TNF receptor-associated factor 2 [K03173; EC 2.3.2.27]
- TRAF3 (136147082): TNF receptor-associated factor 3 [K03174]
- TRAF6 (136174235): TNF receptor-associated factor 6 [K03175; EC 2.3.2.27]
- POLK (136172008): DNA polymerase kappa [K03511; EC 2.7.7.7]
- SKP2 (136146368): F-box and leucine-rich repeat protein 1 (S-phase kinase-associated protein 2) [K03875]
- CR2 (136169967): complement receptor type 2 [K04012]
- MYC (136145030): Myc proto-oncogene protein [K04377]
- FAS (136159960): tumor necrosis factor receptor superfamily member 6 [K04390]
- RAC1 (136160297): (RefSeq) ras-related C3 botulinum toxin substrate 1 isoform X1 [K04392]
- CASP8 (136164999): caspase 8 [K04398; EC 3.4.22.61]
- CASP9 (136168501): caspase 9 [K04399; EC 3.4.22.62]
- GADD45A (136163795): growth arrest and DNA-damage-inducible protein [K04402]
- GADD45B (136166980): growth arrest and DNA-damage-inducible protein [K04402]
- GADD45G (136176806): growth arrest and DNA-damage-inducible protein [K04402]
- TAB1 (136174220): TAK1-binding protein 1 [K04403]
- TAB2 (136165167): TAK1-binding protein 2 [K04404]
- MAP3K7 (136150660): mitogen-activated protein kinase kinase kinase 7 [K04427; EC 2.7.11.25]
- MAP2K4 (136148887): mitogen-activated protein kinase kinase 4 [K04430; EC 2.7.12.2]
- MAP2K7 (136155778): mitogen-activated protein kinase kinase 7 [K04431; EC 2.7.12.2]
- MAP2K3 (136149545): mitogen-activated protein kinase kinase 3 [K04432; EC 2.7.12.2]
- MAP2K6 (136150052): mitogen-activated protein kinase kinase 6 [K04433; EC 2.7.12.2]
- MAPK10 (136152807): mitogen-activated protein kinase 8/9/10 (c-Jun N-terminal kinase) [K04440; EC 2.7.11.24]
- MAPK9 (136155485): mitogen-activated protein kinase 8/9/10 (c-Jun N-terminal kinase) [K04440; EC 2.7.11.24]
- MAPK8 (136159918): mitogen-activated protein kinase 8/9/10 (c-Jun N-terminal kinase) [K04440; EC 2.7.11.24]
- MAPK13 (136151288): p38 MAP kinase [K04441; EC 2.7.11.24]
- MAPK14 (136151773): p38 MAP kinase [K04441; EC 2.7.11.24]
- MAPK11 (136160594): p38 MAP kinase [K04441; EC 2.7.11.24]
- MAPK12 (136175484): p38 MAP kinase [K04441; EC 2.7.11.24]
- JUN (136151139): transcription factor AP-1 [K04448]
- TP53 (136149830): tumor protein p53 [K04451]
- AKT1 (136147120): RAC serine/threonine-protein kinase [K04456; EC 2.7.11.1]
- AKT2 (136161334): RAC serine/threonine-protein kinase [K04456; EC 2.7.11.1]
- AKT3 (136168320): RAC serine/threonine-protein kinase [K04456; EC 2.7.11.1]
- MAP3K14 (136149661): mitogen-activated protein kinase kinase kinase 14 [K04466; EC 2.7.11.25]
- CHUK (136160045): inhibitor of nuclear factor kappa-B kinase subunit alpha [K04467; EC 2.7.11.10]
- NFKB2 (136160083): nuclear factor of kappa light polypeptide gene enhancer in B-cells 2 [K04469]
- CCND1 (136169829): G1/S-specific cyclin-D1 [K04503]
- STAT3 (136150036): signal transducer and activator of transcription 3 [K04692]
- IRF9 (136171436): interferon regulatory factor 9 [K04693]
- BID (136173622): BH3 interacting domain death agonist [K04726]
- MYD88 (136167733): myeloid differentiation primary response protein MyD88 [K04729]
- IRAK1 (136153383): interleukin-1 receptor-associated kinase 1 [K04730; EC 2.7.11.1]
- IRAK4 (136167200): interleukin-1 receptor-associated kinase 4 [K04733; EC 2.7.11.1]
- NFKBIA (136147363): NF-kappa-B inhibitor alpha [K04734]
- RELA (136169741): transcription factor p65 [K04735]
- IFNAR1 (136152546): interferon receptor 1 [K05130]
- IFNAR2 (136152260): interferon receptor 2 [K05131]
- IL6 (136171080): interleukin 6 [K05405]
- TBK1 (136167252): TANK-binding kinase 1 [K05410; EC 2.7.11.10]
- IRF3 (136161546): interferon regulatory factor 3 [K05411]
- 136148486: interferon alpha-1-like [K05414]
- 136148491: interferon alpha-1-like [K05414]
- 136148502: interferon alpha-1-like [K05414]
- 136148635: interferon alpha-1-like [K05414]
- 136148258: interferon beta-2-like [K05415]
- 136148388: interferon beta-2 [K05415]
- 136148420: interferon beta-2-like [K05415]
- 136148421: interferon beta-2-like [K05415]
- 136148422: interferon beta-2-like [K05415]
- 136148695: interferon beta-2-like [K05415]
- 136148700: interferon beta-2-like [K05415]
- TAP1 (136151435): ATP-binding cassette, subfamily B (MDR/TAP), member 2 [K05653; EC 7.4.2.14]
- TAP2 (136151711): ATP-binding cassette, subfamily B (MDR/TAP), member 3 [K05654; EC 7.4.2.14]
- ITGAL (136158544): (RefSeq) integrin alpha-L isoform X1 [K05718]
- LYN (136144693): tyrosine-protein kinase Lyn [K05854; EC 2.7.10.2]
- SYK (136176765): spleen tyrosine kinase [K05855; EC 2.7.10.2]
- PLCG2 (136160877): phosphatidylinositol phospholipase C, gamma-2 [K05859; EC 3.1.4.11]
- NFKBIE (136151396): NF-kappa-B inhibitor epsilon [K05872]
- RBPJ (136147805): recombining binding protein suppressor of hairless [K06053]
- RBPJL (136158015): recombining binding protein suppressor of hairless [K06053]
- HES1 (136173177): hairy and enhancer of split 1 [K06054]
- SNW1 (136171757): SNW domain-containing protein 1 [K06063]
- NCOR2 (136145886): nuclear receptor co-repressor 2 [K06065]
- CIRSR (136164240): CBF1 interacting corepressor [K06066]
- HDAC2 (136150652): histone deacetylase 1/2 [K06067; EC 3.5.1.98]
- HDAC1 (136164809): histone deacetylase 1/2 [K06067; EC 3.5.1.98]
- CD44 (136174219): (RefSeq) CD44 antigen isoform X1 [K06256]
- CD3D (136174768): T-cell surface glycoprotein CD3 delta chain [K06450]
- CD3E (136174709): T-cell surface glycoprotein CD3 epsilon chain [K06451]
- CD3G (136174592): T-cell surface glycoprotein CD3 gamma chain [K06452]
- CD247 (136176065): (RefSeq) T-cell surface glycoprotein CD3 zeta chain [K06453]
- CD19 (136157387): B-lymphocyte antigen CD19 [K06465]
- 136155719: intercellular adhesion molecule 1 [K06490]
- 136166450: LOW QUALITY PROTEIN: intercellular adhesion molecule 1-like [K06490]
- CD58 (136144429): (RefSeq) lymphocyte function-associated antigen 3 [K06492]
- RB1 (136144444): retinoblastoma-associated protein [K06618]
- E2F3 (136151638): transcription factor E2F3 [K06620]
- CDKN1B (136171980): cyclin-dependent kinase inhibitor 1B [K06624]
- CDKN1A (136151340): cyclin-dependent kinase inhibitor 1A [K06625]
- CCNE2 (136144655): G1/S-specific cyclin-E1 [K06626]
- CCNE1 (136158740): G1/S-specific cyclin-E1 [K06626]
- CCNA1 (136144472): cyclin-A [K06627]
- CCNA2 (136147819): cyclin-A [K06627]
- MDM2 (136167228): E3 ubiquitin-protein ligase Mdm2 [K06643; EC 2.3.2.27]
- ADRM1 (136159438): 26S proteasome regulatory subunit N13 [K06691]
- 136151230: BOLA class I histocompatibility antigen, alpha chain BL3-6-like [K06751]
- 136151408: BOLA class I histocompatibility antigen, alpha chain BL3-7 isoform X1 [K06751]
- 136151411: BOLA class I histocompatibility antigen, alpha chain BL3-7-like isoform X1 [K06751]
- 136151837: BOLA class I histocompatibility antigen, alpha chain BL3-7-like isoform X1 [K06751]
- 136151839: BOLA class I histocompatibility antigen, alpha chain BL3-7-like isoform X1 [K06751]
- 136151893: BOLA class I histocompatibility antigen, alpha chain BL3-7-like [K06751]
- 136151894: BOLA class I histocompatibility antigen, alpha chain BL3-7-like isoform X1 [K06751]
- 136151895: BOLA class I histocompatibility antigen, alpha chain BL3-7-like isoform X1 [K06751]
- 136151899: BOLA class I histocompatibility antigen, alpha chain BL3-6-like isoform X1 [K06751]
- 136156022: H-2 class I histocompatibility antigen, Q10 alpha chain-like isoform X1 [K06751]
- 136151031: HLA class II histocompatibility antigen, DM alpha chain isoform X1 [K06752]
- 136151183: DLA class II histocompatibility antigen, DR-1 beta chain-like [K06752]
- 136151258: HLA class II histocompatibility antigen, DO beta chain [K06752]
- 136151274: HLA class II histocompatibility antigen, DO alpha chain-like isoform X1 [K06752]
- 136151290: DLA class II histocompatibility antigen, DR-1 beta chain-like [K06752]
- 136151293: SLA class II histocompatibility antigen, DQ haplotype D alpha chain-like [K06752]
- 136151472: HLA class II histocompatibility antigen, DM beta chain [K06752]
- 136151520: boLa class II histocompatibility antigen, DQB*0101 beta chain-like [K06752]
- 136151522: boLa class II histocompatibility antigen, DQB*0101 beta chain [K06752]
- 136151523: SLA class II histocompatibility antigen, DQ haplotype D alpha chain-like [K06752]
- 136151524: HLA class II histocompatibility antigen, DQ alpha 2 chain-like [K06752]
- 136151568: HLA class II histocompatibility antigen, DR alpha chain [K06752]
- 136151796: DLA class II histocompatibility antigen, DR-1 beta chain-like [K06752]
- 136151844: HLA class II histocompatibility antigen, DQ beta 1 chain-like [K06752]
- IKBKB (136176458): inhibitor of nuclear factor kappa-B kinase subunit beta [K07209; EC 2.7.11.10]
- IKBKG (136154009): inhibitor of nuclear factor kappa-B kinase subunit gamma [K07210]
- IKBKE (136169959): inhibitor of nuclear factor kappa-B kinase subunit epsilon [K07211; EC 2.7.11.10]
- BTK (136153317): Bruton agammaglobulinemia tyrosine kinase [K07370; EC 2.7.10.2]
- BLNK (136158256): B-cell linker protein [K07371]
- VIM (136159226): (RefSeq) vimentin [K07606]
- B2M (136172314): (RefSeq) beta-2-microglobulin isoform X1 [K08055]
- PDIA3 (136147142): (RefSeq) protein disulfide-isomerase A3 [K08056; EC 5.3.4.1]
- CALR (136155671): calreticulin [K08057]
- TAPBP (136151283): TAP binding protein (tapasin) [K08058]
- RUNX3 (136163100): runt-related transcription factor 3 [K09279]
- E2F2 (136163089): transcription factor E2F2 [K09389]
- IRF7 (136169884): interferon regulatory factor 7 [K09447]
- TRAF5 (136168602): TNF receptor-associated factor 5 [K09849]
- DDB2 (136174290): DNA damage-binding protein 2 [K10140]
- CCND2 (136173183): G1/S-specific cyclin-D2 [K10151]
- CCND3 (136151299): G1/S-specific cyclin-D3 [K10152]
- TLR2 (136145957): (RefSeq) toll-like receptor 2 [K10159]
- NEDD4 (136171697): E3 ubiquitin-protein ligase NEDD4 [K10591; EC 2.3.2.26]
- SEM1 (136171002): 26 proteasome complex subunit DSS1 [K10881]
- JAK1 (136150785): Janus kinase 1 [K11217; EC 2.7.10.2]
- JAK3 (136165333): Janus kinase 3 [K11218; EC 2.7.10.2]
- TYK2 (136155722): non-receptor tyrosine-protein kinase TYK2 [K11219; EC 2.7.10.2]
- STAT1 (136165051): signal transducer and activator of transcription 1 [K11220]
- STAT2 (136167326): signal transducer and activator of transcription 2 [K11221]
- SIN3A (136147403): paired amphipathic helix protein Sin3a [K11644]
- USP7 (136160523): ubiquitin carboxyl-terminal hydrolase 7 [K11838; EC 3.4.19.12]
- TNFAIP3 (136165206): tumor necrosis factor, alpha-induced protein 3 [K11859; EC 3.4.19.12]
- ISG15 (136169110): ubiquitin cross-reactive protein [K12159]
- RIGI (136148760): ATP-dependent RNA helicase DDX58 [K12646; EC 5.6.2.6]
- MAVS (136159365): mitochondrial antiviral-signaling protein [K12648]
- CXCL10 (136152854): C-X-C motif chemokine 10 [K12671]
- BAK1 (136151675): Bcl-2 homologous antagonist/killer [K14021]
- 136145802: 2'-5'-oligoadenylate synthase 1-like [K14216; EC 2.7.7.84]
- 136145804: 2'-5'-oligoadenylate synthase 1-like [K14216; EC 2.7.7.84]
- 136146100: 2'-5'-oligoadenylate synthase 1-like [K14216; EC 2.7.7.84]
- EIF2AK2 (136164462): eukaryotic translation initiation factor 2-alpha kinase 2 [K16195; EC 2.7.11.1]
- BCL2L11 (136164615): Bcl-2-like protein 11 [K16341]
- E2F1 (136157979): transcription factor E2F1 [K17454]
- SAP30 (136148622): histone deacetylase complex subunit SAP30 [K19202]
- SAP30L (136156310): histone deacetylase complex subunit SAP30 [K19202]
- TAPBPL (136173049): tapasin-related protein [K28445]
